Organism: Maridesulfovibrio gilichinskyi. Proteins placed by automatic annotation (unreviewed entries).

Sub-pathway: L-glutamate from L-proline
Step 2 of 2: L-glutamate gamma-semialdehyde dehydrogenase (EC 1.2.1.88). Genes: SAMN06295933_1639 (A0A1X7D483)
  L-glutamate 5-semialdehyde + NAD(+) + H2O = L-glutamate + NADH + 2 H(+) [RHEA:30235]

Pathway: L-proline degradation into L-glutamate (amino-acid degradation) in Maridesulfovibrio gilichinskyi.
